UDP-alpha-D-glucuronate biosynthesis in Rheinheimera mesophila

Class: Nucleotide-sugar biosynthesis. Proteins placed by automatic annotation (unreviewed entries).

Sub-pathway: UDP-alpha-D-glucuronate from UDP-alpha-D-glucose
Step 1 of 1: UDP-glucose 6-dehydrogenase (EC 1.1.1.22). Genes: EIK76_03325 (A0A3P3QSA0)
  UDP-alpha-D-glucose + 2 NAD(+) + H2O = UDP-alpha-D-glucuronate + 2 NADH + 3 H(+) [RHEA:23596]
